Purine metabolism - Candidatus Blochmanniella pennsylvanica
KEGG pathway bpn00230
Organism: Candidatus Blochmanniella pennsylvanica (Prokaryotes > Bacteria > Enterobacteria > Blochmanniella)
Projected from a reference pathway through KEGG orthologs, so not all of it need apply to this organism.
Class: Metabolism > Nucleotide metabolism

[Guanine ribonucleotide biosynthesis, IMP => GDP,GTP (module M00050, complete in this genome)]
1) IMP => Xanthosine 5'-phosphate. IMP + NAD+ + H2O <=> Xanthosine 5'-phosphate + NADH + H+ (R01130, EC 1.1.1.205). Catalysed by IMP dehydrogenase: guaB (BPEN_547).
2) Xanthosine 5'-phosphate => GMP. ATP + Xanthosine 5'-phosphate + Ammonia <=> AMP + Diphosphate + GMP (R01230, EC 6.3.5.2). Catalysed by GMP synthase (glutamine-hydrolysing): guaA (BPEN_546). Alternatively: ATP + Xanthosine 5'-phosphate + L-Glutamine + H2O <=> AMP + Diphosphate + GMP + L-Glutamate (R01231, EC 6.3.5.2). Catalysed by GMP synthase (glutamine-hydrolysing): guaA.
3) GMP <=> GDP. ATP + GMP <=> ADP + GDP (R00332, EC 2.7.4.8). Catalysed by guanylate kinase: gmk (BPEN_641).
4) GDP <=> GTP. ATP + GDP <=> ADP + GTP (R00330, EC 2.7.4.6). Catalysed by nucleoside-diphosphate kinase: ndk (BPEN_553).

[Adenine ribonucleotide biosynthesis, IMP => ADP,ATP (module M00049, complete in this genome)]
1) IMP => N6-(1,2-Dicarboxyethyl)-AMP. GTP + IMP + L-Aspartate <=> GDP + Orthophosphate + N6-(1,2-Dicarboxyethyl)-AMP (R01135, EC 6.3.4.4). Catalysed by adenylosuccinate synthase: purA (BPEN_086).
2) N6-(1,2-Dicarboxyethyl)-AMP => AMP. N6-(1,2-Dicarboxyethyl)-AMP <=> Fumarate + AMP (R01083, EC 4.3.2.2). Catalysed by adenylosuccinate lyase: purB (BPEN_405).
3) AMP <=> ADP. ATP + AMP <=> 2 ADP (R00127, EC 2.7.4.3). Catalysed by adenylate kinase: adk (BPEN_310).
4) ADP <=> ATP. ATP + NDP <=> ADP + Nucleoside triphosphate (R00331, EC 2.7.4.6). Catalysed by nucleoside-diphosphate kinase: ndk.

[Deoxyribonucleotide biosynthesis, ADP/GDP/CDP/UDP => dATP/dGTP/dCTP/dUTP (module M00053, complete in this genome)]
1) ADP => dADP. dADP + Thioredoxin disulfide + H2O <=> Thioredoxin + ADP (R02017, EC 1.17.4.1). Catalysed by ribonucleoside-diphosphate reductase alpha chain: nrdA (BPEN_494); ribonucleoside-diphosphate reductase beta chain: nrdB (BPEN_495).
2) dADP <=> dATP. ATP + dADP <=> ADP + dATP (R01137, EC 2.7.4.6). Catalysed by nucleoside-diphosphate kinase: ndk.
3) New starting compound: GDP => dGDP. dGDP + Thioredoxin disulfide + H2O <=> GDP + Thioredoxin (R02019, EC 1.17.4.1). Catalysed by ribonucleoside-diphosphate reductase alpha chain: nrdA; ribonucleoside-diphosphate reductase beta chain: nrdB.
4) dGDP <=> dGTP. ATP + dGDP <=> ADP + dGTP (R01857, EC 2.7.4.6). Catalysed by nucleoside-diphosphate kinase: ndk.
5) New starting compound: CDP => dCDP. dCDP + Thioredoxin disulfide + H2O <=> Thioredoxin + CDP (R02024, EC 1.17.4.1). Catalysed by ribonucleoside-diphosphate reductase alpha chain: nrdA; ribonucleoside-diphosphate reductase beta chain: nrdB.
6) dCDP => dCTP. ATP + dCDP <=> ADP + dCTP (R02326, EC 2.7.4.6). Catalysed by nucleoside-diphosphate kinase: ndk.
7) New starting compound: UDP => dUDP. dUDP + Thioredoxin disulfide + H2O <=> Thioredoxin + UDP (R02018, EC 1.17.4.1). Catalysed by ribonucleoside-diphosphate reductase alpha chain: nrdA; ribonucleoside-diphosphate reductase beta chain: nrdB.
8) dUDP => dUTP. ATP + dUDP <=> ADP + dUTP (R02331, EC 2.7.4.6). Catalysed by nucleoside-diphosphate kinase: ndk.

[Further reactions]
* 1-(5'-Phosphoribosyl)-5-amino-4-(N-succinocarboxamide)-imidazole <=> 1-(5'-Phosphoribosyl)-5-amino-4-imidazolecarboxamide. 1-(5'-Phosphoribosyl)-5-amino-4-(N-succinocarboxamide)-imidazole <=> Fumarate + 1-(5'-Phosphoribosyl)-5-amino-4-imidazolecarboxamide (R04559, EC 4.3.2.2). Catalysed by adenylosuccinate lyase: purB.
* 1-(5'-Phosphoribosyl)-5-amino-4-imidazolecarboxamide => 1-(5'-Phosphoribosyl)-5-formamido-4-imidazolecarboxamide. 10-Formyltetrahydrofolate + 1-(5'-Phosphoribosyl)-5-amino-4-imidazolecarboxamide <=> Tetrahydrofolate + 1-(5'-Phosphoribosyl)-5-formamido-4-imidazolecarboxamide (R04560, EC 2.1.2.3). Catalysed by phosphoribosylaminoimidazolecarboxamide formyltransferase / IMP cyclohydrolase: purH (BPEN_575).
* 1-(5'-Phosphoribosyl)-5-formamido-4-imidazolecarboxamide <=> IMP. IMP + H2O <=> 1-(5'-Phosphoribosyl)-5-formamido-4-imidazolecarboxamide (R01127, EC 3.5.4.10). Catalysed by phosphoribosylaminoimidazolecarboxamide formyltransferase / IMP cyclohydrolase: purH.
* D-Ribose 5-phosphate => 5-Phospho-alpha-D-ribose 1-diphosphate. ATP + D-Ribose 5-phosphate <=> AMP + 5-Phospho-alpha-D-ribose 1-diphosphate (R01049, EC 2.7.6.1). Catalysed by ribose-phosphate pyrophosphokinase: prsA (BPEN_356).
* 1-(5'-Phosphoribosyl)-5-amino-4-imidazolecarboxamide <=> 5-Amino-4-imidazolecarboxyamide. 1-(5'-Phosphoribosyl)-5-amino-4-imidazolecarboxamide + Diphosphate <=> 5-Amino-4-imidazolecarboxyamide + 5-Phospho-alpha-D-ribose 1-diphosphate (R04378, EC 2.4.2.7). Catalysed by adenine phosphoribosyltransferase: apt (BPEN_308).
* dAMP <=> dADP. ATP + dAMP <=> ADP + dADP (R01547, EC 2.7.4.3). Catalysed by adenylate kinase: adk.
* AMP <=> Adenine. AMP + Diphosphate <=> Adenine + 5-Phospho-alpha-D-ribose 1-diphosphate (R00190, EC 2.4.2.7). Catalysed by adenine phosphoribosyltransferase: apt.
* Urea => HCO3- + Ammonia. Urea + 2 H2O <=> HCO3- + 2 Ammonia (R13420, EC 3.5.1.5). Catalysed by urease subunit alpha: ureC (BPEN_542); urease subunit beta: ureB (BPEN_543); urease subunit gamma: ureA (BPEN_544).
* P1,P4-Bis(5'-adenosyl)tetraphosphate => ADP. P1,P4-Bis(5'-adenosyl)tetraphosphate + H2O <=> 2 ADP (R00125, EC 3.6.1.41). Catalysed by bis(5'-nucleosyl)-tetraphosphatase (symmetrical): apaH (BPEN_129).
* dGMP <=> dGDP. ATP + dGMP <=> ADP + dGDP (R02090, EC 2.7.4.8). Catalysed by guanylate kinase: gmk.
* N6-Succino-2-amino-2'-deoxyadenylate => dZMP. N6-Succino-2-amino-2'-deoxyadenylate <=> dZMP + Fumarate (R12851, EC 4.3.2.2). Catalysed by adenylosuccinate lyase: purB.
* dZMP => dZDP. dZMP + ATP <=> dZDP + ADP (R12852, EC 2.7.4.8). Catalysed by guanylate kinase: gmk.
* dZDP => dZTP. dZDP + ATP <=> dZTP + ADP (R12853, EC 2.7.4.6). Catalysed by nucleoside-diphosphate kinase: ndk.
* IDP <=> ITP. ATP + IDP <=> ADP + ITP (R00722, EC 2.7.4.6). Catalysed by nucleoside-diphosphate kinase: ndk.
* alpha-D-Ribose 1-phosphate <=> D-Ribose 5-phosphate (R01057, EC 5.4.2.2). Catalysed by phosphoglucomutase: pgm (BPEN_335).
* dIDP <=> dITP. ATP + dIDP <=> ADP + dITP (R03530, EC 2.7.4.6). Catalysed by nucleoside-diphosphate kinase: ndk.
* Sulfate => Adenylyl sulfate. ATP + Sulfate <=> Diphosphate + Adenylyl sulfate (R00529, EC 2.7.7.4). Catalysed by sulfate adenylyltransferase subunit 1: cysN (BPEN_168); sulfate adenylyltransferase subunit 2: cysD (BPEN_167).
* Adenylyl sulfate => 3'-Phosphoadenylyl sulfate. ATP + Adenylyl sulfate <=> ADP + 3'-Phosphoadenylyl sulfate (R00509, EC 2.7.1.25). Catalysed by adenylylsulfate kinase: cysC (BPEN_169).

[Modules complete in this genome]
* Adenine ribonucleotide biosynthesis, IMP => ADP,ATP (M00049)
* Guanine ribonucleotide biosynthesis, IMP => GDP,GTP (M00050)
* Deoxyribonucleotide biosynthesis, ADP/GDP/CDP/UDP => dATP/dGTP/dCTP/dUTP (M00053)
* PRPP biosynthesis, ribose-5P => PRPP (M00005)
